# Protein homeostasis > protein quality control > ribosome-associated chaperone activities

Organism: Eragrostis curvula
Source: MapMan bin assignment (PLAZA 5.0)

Protein homeostasis > protein quality control > ribosome-associated chaperone activities > NAC chaperone heterodimer (7):
EJB05_03613, EJB05_06602, EJB05_08225, EJB05_08295, EJB05_21947, EJB05_35259, EJB05_52822

Protein homeostasis > protein quality control > ribosome-associated chaperone activities > co-chaperone (Jjj1) (1):
EJB05_01487

Identifier: 19.1.2
Parent bin: Protein homeostasis > protein quality control
Child terms with annotated genes: Protein homeostasis > protein quality control > ribosome-associated chaperone activities > NAC chaperone heterodimer (7); Protein homeostasis > protein quality control > ribosome-associated chaperone activities > co-chaperone (Jjj1) (1)
